IAA biosynthesis I

Organism: Lactuca sativa
Source: Plant Reactome R-LSA-1119486; GO: obsolete indoleacetic acid biosynthetic process via tryptophan (GO:0009848)

Inferred computationally, by protein orthology, from the curated rice pathway; names of forms and residue numbers follow that pathway's proteins.

Part of: Hormone signaling, transport, and metabolism

Steps, following the curated links (steps without a link are placed after those that make their inputs):

Step 1: Tryptophan aminotransferase
Reaction: 2OG + L-Trp -> L-Glu + indole-3-pyruvate
Compartment: cytosol
Catalyst: Homologues of Tryptophan aminotransferase (LOC_OS05G07720.1), L-tryptophan:2-oxoglutarate transaminase activity (EC 2.6.1.27)
Where:
  2OG = 2-oxoglutarate(2-)
  L-Trp = L-tryptophan zwitterion
  L-Glu = L-glutamate(1-)
  indole-3-pyruvate = 3-(indol-3-yl)pyruvic acid
  Homologues of Tryptophan aminotransferase (LOC_OS05G07720.1) = any of gene-LSAT_4X75461, gene-LSAT_4X4581
Leads to: step 2

Step 2: Indole-3-pyruvate decarboxylase
Reaction: indole-3-pyruvate -> CO2 + indole acetaldehyde
Compartment: cytosol
Catalyst: Indole-3-pyruvic acid decarboxylase, indolepyruvate decarboxylase activity (EC 4.1.1.74)
Where:
  indole acetaldehyde = indol-3-ylacetaldehyde
  Indole-3-pyruvic acid decarboxylase = any of Homologues of Indole-3-pyruvic acid decarboxylase (LOC_OS07G49250.1), Homologues of tartronate-semialdehyde synthase
  Homologues of Indole-3-pyruvic acid decarboxylase (LOC_OS07G49250.1) = any of gene-LSAT_2X52280, gene-LSAT_9X19100, gene-LSAT_9X34941, gene-LSAT_2X52260, gene-LSAT_2X52200, gene-LSAT_2X52320
  Homologues of tartronate-semialdehyde synthase = any of gene-LSAT_2X52280, gene-LSAT_9X19100, gene-LSAT_9X34941, gene-LSAT_2X52260, gene-LSAT_2X52200, gene-LSAT_2X52320
Leads to: step 3

Step 3: Indole-3-acetaldehyde oxidase
Reaction: indole acetaldehyde + O2 + H2O -> IAA + H2O2
Compartment: cytosol
Catalyst: gene-LSAT_6X28341, indole-3-acetaldehyde oxidase activity (EC 1.2.3.7)
Where:
  IAA = indole-3-acetic acid

Step 4: indole-3-pyruvate+O2+NADPH+H+->indole-3-acetate+CO2+NADP++H2O
Reaction: indole-3-pyruvate + O2 + NADPH + H+ -> IAA + CO2 + NADP+ + H2O
Compartment: cytosol

Step 5: Aromatic-L-amino-acid decarboxylase
Reaction: L-Trp -> CO2 + tryptamine
Compartment: cytosol
Catalyst: Tryptophan decarboxylase, aromatic-L-amino-acid decarboxylase activity (EC 4.1.1.28)
Where:
  Tryptophan decarboxylase = any of Homologues of Tryptophan decarboxylase (LOC_OS05G43510.1), gene-LSAT_5X181020
  Homologues of Tryptophan decarboxylase (LOC_OS05G43510.1) = any of gene-LSAT_7X30341, gene-LSAT_4X140200, gene-LSAT_9X97761, gene-LSAT_4X140101
Leads to: step 6
Leads on, in another pathway, to: Strictosidine synthase (in Secologanin and strictosidine biosynthesis)

Step 6: tryptamine+O2+NADPH->N-hydroxyl-tryptamine+H2O+NADP+
Reaction: tryptamine + O2 + NADPH + H+ -> N-hydroxyl-tryptamine + H2O + NADP+
Compartment: cytosol
Catalyst: YUCCA like, oxidoreductase activity, acting on paired donors, with incorporation or reduction of molecular oxygen, NAD(P)H as one donor, and incorporation of one atom of oxygen (EC 1.14.13)
Where:
  YUCCA like = any of Homologues of YUCCA like (LOC_OS01G45760.1), Homologues of flavin monooxygenase (LOC_OS01G53200.1)
  Homologues of YUCCA like (LOC_OS01G45760.1) = any of gene-LSAT_1X42980, gene-LSAT_3X83960
  Homologues of flavin monooxygenase (LOC_OS01G53200.1) = any of gene-LSAT_1X48821, gene-LSAT_5X102621, gene-LSAT_3X28461, gene-LSAT_8X105320

Step 7: indole-3-acetaldoxime->indole-3-acetonitrile+H2O
Reaction: indole-3-acetaldoxime -> indole-3-acetonitrile + H2O
Compartment: cytosol
Catalyst: gene-LSAT_4X131741, indoleacetaldoxime dehydratase activity (EC 4.8.1.3)
Where:
  indole-3-acetaldoxime = indol-3-ylacetaldehyde oxime
Leads to: step 8

Step 8: indole-3-acetonitrile+H2O->ammonia+indole-3-acetate
Reaction: indole-3-acetonitrile + H2O -> NH3 + IAA
Compartment: cytosol
Catalyst: gene-LSAT_3X117240, nitrilase activity (EC 3.5.5.1)

Participating genes (22): gene-LSAT_1X42980, gene-LSAT_1X48821, gene-LSAT_2X52200, gene-LSAT_2X52260, gene-LSAT_2X52280, gene-LSAT_2X52320, gene-LSAT_3X117240, gene-LSAT_3X28461, gene-LSAT_3X83960, gene-LSAT_4X131741, gene-LSAT_4X140101, gene-LSAT_4X140200, gene-LSAT_4X4581, gene-LSAT_4X75461, gene-LSAT_5X102621, gene-LSAT_5X181020, gene-LSAT_6X28341, gene-LSAT_7X30341, gene-LSAT_8X105320, gene-LSAT_9X19100, gene-LSAT_9X34941, gene-LSAT_9X97761